MapMan bin: Solute transport > carrier-mediated transport > OPT family
Species: Trifolium pratense
Database: MapMan bin assignment (PLAZA 5.0)
Identifier: 24.2.10
Parent bin: Solute transport > carrier-mediated transport
Child terms with annotated genes: Solute transport > carrier-mediated transport > OPT family > iron chelator transporter (YSL) (14); Solute transport > carrier-mediated transport > OPT family > oligopeptide transporter (OPT) (19)

Solute transport > carrier-mediated transport > OPT family > iron chelator transporter (YSL) (14):
TPR.G16256, TPR.G17705, TPR.G17713, TPR.G18846, TPR.G1952, TPR.G19759, TPR.G19879, TPR.G19884, TPR.G24524, TPR.G33647, TPR.G34811, TPR.G35066, TPR.G37419, TPR.G8563

Solute transport > carrier-mediated transport > OPT family > oligopeptide transporter (OPT) (19):
- TPR.G12509
- TPR.G13534
- TPR.G14292
- TPR.G2012
- TPR.G22733
- TPR.G22734
- TPR.G22735
- TPR.G22825
- TPR.G28170
- TPR.G29513
- TPR.G31900
- TPR.G32638
- TPR.G33367
- TPR.G36450
- TPR.G36513
- TPR.G36514
- TPR.G3818
- TPR.G5975
- TPR.G7046
